Base excision repair - Planctopirus ephydatiae
KEGG pathway peh03410
Organism: Planctopirus ephydatiae (Prokaryotes > Bacteria > Planctomycetota > Planctopirus)
Projected from a reference pathway through KEGG orthologs, so not all of it need apply to this organism.
Class: Genetic Information Processing > Replication and repair

Genes
* pdg (Spb1_13970): Ultraviolet N-glycosylase/AP lyase [K10773; EC 3.2.2.-, 4.2.99.18]
* yfhQ (Spb1_40540): putative A/G-specific adenine glycosylase YfhQ [K03575; EC 3.2.2.31]
* mutM (Spb1_34020): Formamidopyrimidine-DNA glycosylase [K10563; EC 3.2.2.23, 4.2.99.18]
* Spb1_09630: Uracil DNA glycosylase superfamily protein [K21929; EC 3.2.2.27]
* Spb1_20840: Uracil DNA glycosylase superfamily protein [K21929; EC 3.2.2.27]
* nfo (Spb1_11500): Endonuclease 4 [K01151; EC 3.1.21.2]
* polA (Spb1_37610): DNA polymerase I [K02335; EC 2.7.7.7]
* recJ (Spb1_14580): Single-stranded-DNA-specific exonuclease RecJ [K07462; EC 3.1.-.-]
* ligA (Spb1_36070): DNA ligase [K01972; EC 6.5.1.2]
